A KEGG organism pathway
Organism: Lactiplantibacillus plantarum JDM1 (Prokaryotes > Bacteria > Bacilli > Lactiplantibacillus)
Genes are placed on KEGG's reference pathway by orthology. The organism may not use every step.

Reactions:
  Pyruvate => (S)-2-Acetolactate. (S)-2-Acetolactate + CO2 <=> 2 Pyruvate (R00226, EC 2.2.1.6). Catalysed by acetolactate synthase I/II/III large subunit: als (JDM1_0834).
  (S)-2-Acetolactate => (R)-Acetoin. (S)-2-Acetolactate <=> (R)-Acetoin + CO2 (R02948, EC 4.1.1.5). Catalysed by acetolactate decarboxylase: aldB (JDM1_1694).

Name of this pathway: C5-Branched dibasic acid metabolism - Lactiplantibacillus plantarum JDM1
KEGG pathway lpj00660
Class: Metabolism > Carbohydrate metabolism
